A KEGG organism pathway
Organism: Mirounga angustirostris (Northern elephant seal) (Eukaryotes > Animals > Mammals > Carnivora)
Derived from the reference map by orthology, which does not show that the pathway is active here.
Only part of this genome's gene assignments is listed here.

[Genes]
BMAL1 (123857352): aryl hydrocarbon receptor nuclear translocator-like protein 1 [K02296]
GSK3B (123863417): glycogen synthase kinase 3 beta [K03083; EC 2.7.11.26]
ATXN2L (123844587): ataxin-2 [K23625]
ATXN2 (123853076): ataxin-2 [K23625]
LSM12 (123853939): protein LSM12 [K23643]

This pathway is Circadian rhythm - fly - Mirounga angustirostris (Northern elephant seal).
KEGG pathway mano04711
Class: Organismal Systems > Environmental adaptation
